One subsystem of AGORA2 Paeniclostridium sordellii MGYG HGUT 00157, a genome-scale metabolic model of Paeniclostridium sordellii MGYG HGUT 00157, version 2.01: 148 reactions and 110 genes.
Reactions are grouped by the subsystem they have in other AGORA2 strains.

- ATP + H2O => ADP + H+ + phosphate in the cytoplasm. Demand for ATP, Cytosolic, no gene assigned. MetaNetX MNXR892.
- => DNA replication in the cytoplasm. DNA replication, encoded by Paeniclostridium_sordellii_MGYG_HGUT_00157__.RAST.CDS.73 and Paeniclostridium_sordellii_MGYG_HGUT_00157__.RAST.CDS.2706 and Paeniclostridium_sordellii_MGYG_HGUT_00157__.RAST.CDS.201 and unknown genes and Paeniclostridium_sordellii_MGYG_HGUT_00157__.RAST.CDS.1526 and unknown gene and Paeniclostridium_sordellii_MGYG_HGUT_00157__.RAST.CDS.218 and Paeniclostridium_sordellii_MGYG_HGUT_00157__.RAST.CDS.1174 and Paeniclostridium_sordellii_MGYG_HGUT_00157__.RAST.CDS.404 and Paeniclostridium_sordellii_MGYG_HGUT_00157__.RAST.CDS.2705 and Paeniclostridium_sordellii_MGYG_HGUT_00157__.RAST.CDS.1164 and Paeniclostridium_sordellii_MGYG_HGUT_00157__.RAST.CDS.1941 and (Paeniclostridium_sordellii_MGYG_HGUT_00157__.RAST.CDS.1482 or Paeniclostridium_sordellii_MGYG_HGUT_00157__.RAST.CDS.983 or Paeniclostridium_sordellii_MGYG_HGUT_00157__.RAST.CDS.1199) and Paeniclostridium_sordellii_MGYG_HGUT_00157__.RAST.CDS.2834 and unknown gene and Paeniclostridium_sordellii_MGYG_HGUT_00157__.RAST.CDS.1040 and Paeniclostridium_sordellii_MGYG_HGUT_00157__.RAST.CDS.1179 and Paeniclostridium_sordellii_MGYG_HGUT_00157__.RAST.CDS.1631 and (Paeniclostridium_sordellii_MGYG_HGUT_00157__.RAST.CDS.2899 or Paeniclostridium_sordellii_MGYG_HGUT_00157__.RAST.CDS.1044 or Paeniclostridium_sordellii_MGYG_HGUT_00157__.RAST.CDS.424) and unknown gene and Paeniclostridium_sordellii_MGYG_HGUT_00157__.RAST.CDS.1177 and Paeniclostridium_sordellii_MGYG_HGUT_00157__.RAST.CDS.1173.
- => Protein biosynthesis in the cytoplasm. Protein biosynthesis, encoded by Paeniclostridium_sordellii_MGYG_HGUT_00157__.RAST.CDS.771 and Paeniclostridium_sordellii_MGYG_HGUT_00157__.RAST.CDS.1180 and Paeniclostridium_sordellii_MGYG_HGUT_00157__.RAST.CDS.534 and Paeniclostridium_sordellii_MGYG_HGUT_00157__.RAST.CDS.1088 and unknown gene and Paeniclostridium_sordellii_MGYG_HGUT_00157__.RAST.CDS.1112 and Paeniclostridium_sordellii_MGYG_HGUT_00157__.RAST.CDS.91 and Paeniclostridium_sordellii_MGYG_HGUT_00157__.RAST.CDS.1094 and Paeniclostridium_sordellii_MGYG_HGUT_00157__.RAST.CDS.1110 and Paeniclostridium_sordellii_MGYG_HGUT_00157__.RAST.CDS.1101 and Paeniclostridium_sordellii_MGYG_HGUT_00157__.RAST.CDS.474 and Paeniclostridium_sordellii_MGYG_HGUT_00157__.RAST.CDS.1096 and Paeniclostridium_sordellii_MGYG_HGUT_00157__.RAST.CDS.1085 and Paeniclostridium_sordellii_MGYG_HGUT_00157__.RAST.CDS.481 and Paeniclostridium_sordellii_MGYG_HGUT_00157__.RAST.CDS.1120 and Paeniclostridium_sordellii_MGYG_HGUT_00157__.RAST.CDS.1111 and Paeniclostridium_sordellii_MGYG_HGUT_00157__.RAST.CDS.1097 and (Paeniclostridium_sordellii_MGYG_HGUT_00157__.RAST.CDS.533 or Paeniclostridium_sordellii_MGYG_HGUT_00157__.RAST.CDS.2621) and Paeniclostridium_sordellii_MGYG_HGUT_00157__.RAST.CDS.49 and Paeniclostridium_sordellii_MGYG_HGUT_00157__.RAST.CDS.1630 and Paeniclostridium_sordellii_MGYG_HGUT_00157__.RAST.CDS.1119 and Paeniclostridium_sordellii_MGYG_HGUT_00157__.RAST.CDS.465 and Paeniclostridium_sordellii_MGYG_HGUT_00157__.RAST.CDS.1107 and Paeniclostridium_sordellii_MGYG_HGUT_00157__.RAST.CDS.1079 and Paeniclostridium_sordellii_MGYG_HGUT_00157__.RAST.CDS.60 and Paeniclostridium_sordellii_MGYG_HGUT_00157__.RAST.CDS.1105 and Paeniclostridium_sordellii_MGYG_HGUT_00157__.RAST.CDS.1124 and Paeniclostridium_sordellii_MGYG_HGUT_00157__.RAST.CDS.209 and Paeniclostridium_sordellii_MGYG_HGUT_00157__.RAST.CDS.1466 and Paeniclostridium_sordellii_MGYG_HGUT_00157__.RAST.CDS.1093 and unknown gene and Paeniclostridium_sordellii_MGYG_HGUT_00157__.RAST.CDS.473 and Paeniclostridium_sordellii_MGYG_HGUT_00157__.RAST.CDS.855 and (Paeniclostridium_sordellii_MGYG_HGUT_00157__.RAST.CDS.572 or Paeniclostridium_sordellii_MGYG_HGUT_00157__.RAST.CDS.1324) and Paeniclostridium_sordellii_MGYG_HGUT_00157__.RAST.CDS.349 and Paeniclostridium_sordellii_MGYG_HGUT_00157__.RAST.CDS.1109 and unknown gene and Paeniclostridium_sordellii_MGYG_HGUT_00157__.RAST.CDS.1104 and Paeniclostridium_sordellii_MGYG_HGUT_00157__.RAST.CDS.2832 and Paeniclostridium_sordellii_MGYG_HGUT_00157__.RAST.CDS.71 and Paeniclostridium_sordellii_MGYG_HGUT_00157__.RAST.CDS.1083 and Paeniclostridium_sordellii_MGYG_HGUT_00157__.RAST.CDS.1102 and Paeniclostridium_sordellii_MGYG_HGUT_00157__.RAST.CDS.784 and Paeniclostridium_sordellii_MGYG_HGUT_00157__.RAST.CDS.2446 and (Paeniclostridium_sordellii_MGYG_HGUT_00157__.RAST.CDS.1122 or Paeniclostridium_sordellii_MGYG_HGUT_00157__.RAST.CDS.1825) and unknown gene and Paeniclostridium_sordellii_MGYG_HGUT_00157__.RAST.CDS.519 and Paeniclostridium_sordellii_MGYG_HGUT_00157__.RAST.CDS.1098 and Paeniclostridium_sordellii_MGYG_HGUT_00157__.RAST.CDS.468 and Paeniclostridium_sordellii_MGYG_HGUT_00157__.RAST.CDS.1106 and Paeniclostridium_sordellii_MGYG_HGUT_00157__.RAST.CDS.1738 and Paeniclostridium_sordellii_MGYG_HGUT_00157__.RAST.CDS.1121 and Paeniclostridium_sordellii_MGYG_HGUT_00157__.RAST.CDS.469 and Paeniclostridium_sordellii_MGYG_HGUT_00157__.RAST.CDS.1084 and Paeniclostridium_sordellii_MGYG_HGUT_00157__.RAST.CDS.1204 and Paeniclostridium_sordellii_MGYG_HGUT_00157__.RAST.CDS.773 and Paeniclostridium_sordellii_MGYG_HGUT_00157__.RAST.CDS.856 and Paeniclostridium_sordellii_MGYG_HGUT_00157__.RAST.CDS.1514 and Paeniclostridium_sordellii_MGYG_HGUT_00157__.RAST.CDS.869 and Paeniclostridium_sordellii_MGYG_HGUT_00157__.RAST.CDS.88 and Paeniclostridium_sordellii_MGYG_HGUT_00157__.RAST.CDS.1026 and Paeniclostridium_sordellii_MGYG_HGUT_00157__.RAST.CDS.663 and Paeniclostridium_sordellii_MGYG_HGUT_00157__.RAST.CDS.1130 and Paeniclostridium_sordellii_MGYG_HGUT_00157__.RAST.CDS.1108 and Paeniclostridium_sordellii_MGYG_HGUT_00157__.RAST.CDS.1113 and Paeniclostridium_sordellii_MGYG_HGUT_00157__.RAST.CDS.1095 and Paeniclostridium_sordellii_MGYG_HGUT_00157__.RAST.CDS.205 and Paeniclostridium_sordellii_MGYG_HGUT_00157__.RAST.CDS.365 and Paeniclostridium_sordellii_MGYG_HGUT_00157__.RAST.CDS.1103 and Paeniclostridium_sordellii_MGYG_HGUT_00157__.RAST.CDS.1129 and Paeniclostridium_sordellii_MGYG_HGUT_00157__.RAST.CDS.1099 and Paeniclostridium_sordellii_MGYG_HGUT_00157__.RAST.CDS.1089 and Paeniclostridium_sordellii_MGYG_HGUT_00157__.RAST.CDS.671 and Paeniclostridium_sordellii_MGYG_HGUT_00157__.RAST.CDS.1198 and Paeniclostridium_sordellii_MGYG_HGUT_00157__.RAST.CDS.1100 and Paeniclostridium_sordellii_MGYG_HGUT_00157__.RAST.CDS.1200 and (Paeniclostridium_sordellii_MGYG_HGUT_00157__.RAST.CDS.517 or Paeniclostridium_sordellii_MGYG_HGUT_00157__.RAST.CDS.2430).
- => RNA transcription in the cytoplasm. RNA transcription, encoded by Paeniclostridium_sordellii_MGYG_HGUT_00157__.RAST.CDS.1087 and Paeniclostridium_sordellii_MGYG_HGUT_00157__.RAST.CDS.208 and unknown gene and Paeniclostridium_sordellii_MGYG_HGUT_00157__.RAST.CDS.199 and unknown genes and Paeniclostridium_sordellii_MGYG_HGUT_00157__.RAST.CDS.20 and Paeniclostridium_sordellii_MGYG_HGUT_00157__.RAST.CDS.1181 and Paeniclostridium_sordellii_MGYG_HGUT_00157__.RAST.CDS.1123 and unknown gene and Paeniclostridium_sordellii_MGYG_HGUT_00157__.RAST.CDS.357 and Paeniclostridium_sordellii_MGYG_HGUT_00157__.RAST.CDS.1086 and (Paeniclostridium_sordellii_MGYG_HGUT_00157__.RAST.CDS.1942 or Paeniclostridium_sordellii_MGYG_HGUT_00157__.RAST.CDS.1924 or Paeniclostridium_sordellii_MGYG_HGUT_00157__.RAST.CDS.1923).
Boundary reactions, cytoplasm, leaves the system: 4-Hydroxy-benzyl alcohol; 5-deoxyribose; Hydroquinone; Biotin.
Boundary reactions, extracellular, both ways: meso-2,6-Diaminoheptanedioate; 4-Aminobutanoate; L-cysteate(1-); Acetate; Acetaldehyde; N-acetyl-D-glucosamine; Adenosine; Adenosylcobalamin; D-alanine; L-alanine; L-alanyl-L-aspartate; L-alanyl-L-glutamine; L-alanyl-L-glutamate; L-alanylglycine; L-alanyl-L-histidine; L-alanyl-L-leucine; L-alanyl-L-threonine; Arbutin; L-arginine; Arsenobetaine; arsenite; arsenate; L-aspartate; (R)-3-hydroxybutyrate; Biotin; Butyrate; butanesulfonate; calcium(2+); Cob(I)alamin; Cob(II)alamin; Cadmium; cellobiose; L-cysteinylglycine; Methanethiol; Chloride; Carbon dioxide; Co2+; chromate; Cu2+; Cytidine; 2-deoxyadenosine; Deoxycytidine; Deoxyguanosine; Deoxyinosine; 2-deoxy-D-ribose; Deoxyuridine; ethanesulfonate; Ethanol; Fe2+; Fe3+; Ferrichrome; Folate; Formate; D-Fructose; galactitol; D-Glucosamine; D-glucose; L-glutamate; Glycine; Glycyl-L-asparagine; Glycyl-L-aspartate; glycine betaine; Glycerol; Glycerol 3-phosphate; Gly-Cys; Glycyl-L-glutamine; Glycyl-L-glutamate; Glycylleucine; Glycyl-L-methionine; Glycylphenylalanine; Glycylproline; Glycyl-L-tyrosine; proton; Hydrogen; Water; hexanesulfonate; Hg2+; L-histidine; Hypoxanthine; L-isoleucine; Indole; Inosine; Isethionic acid; Isobutyrate, 2-Methylpropanoate; Isocaproate; Isovalerate, 3-Methylbutanoate; potassium; D-lactate; L-leucine; L-lysine; Maltose; D-Mannose; L-methionine; L-methionyl-L-alanine; magnesium; Mn2+; D-Mannitol; 3-(n-Morpholino)Propanesulfonic Acid; Menaquinone 7; methanesulfonate; Sodium; Nicotinate; Ammonium; O2; Ornithine; phenylacetate; Lead; L-phenylalanine; Protoheme; keto-phenylpyruvate; hydrogenphosphate; (R)-Pantothenate; Propionate; L-proline; Putrescine; Ubiquinone-8; D-ribose; Riboflavin; Salicin; D-glucitol; L-serine; Siroheme; sulfate; Spermidine; Succinate; Sucrose; sulfoacetate; Taurine; Thiamin; L-threonine; Thymidine; Trehalose; L-tryptophan; L-tyrosine; uracil; Uridine; L-valine; Zinc.
Boundary reactions, cytoplasm, both ways: Produced biomass; Peptidoglycan polymer (n-1 subunits).

Subsystem: Exchange/demand reaction